Isopentenyl diphosphate biosynthesis via DXP pathway in Marvinbryantia formatexigens DSM 14469

Class: Isoprenoid biosynthesis. Proteins placed by automatic annotation (unreviewed entries).

Sub-pathway: isopentenyl diphosphate from 1-deoxy-D-xylulose 5-phosphate
Step 1 of 6: 1-deoxy-D-xylulose-5-phosphate reductoisomerase (EC 1.1.1.267). Genes: dxr (BRYFOR_09266, C6LKR9)
  2-C-methyl-D-erythritol 4-phosphate + NADP(+) = 1-deoxy-D-xylulose 5-phosphate + NADPH + H(+) [RHEA:13717]
Step 2 of 6: 2-C-methyl-D-erythritol 4-phosphate cytidylyltransferase (EC 2.7.7.60). Genes: ispD (BRYFOR_08585, C6LIV4)
  2-C-methyl-D-erythritol 4-phosphate + CTP + H(+) = 4-CDP-2-C-methyl-D-erythritol + diphosphate [RHEA:13429]
Step 3 of 6: 4-(cytidine 5'-diphospho)-2-C-methyl-D-erythritol kinase (EC 2.7.1.148). Genes: ispE (BRYFOR_08898, C6LJR1)
  4-CDP-2-C-methyl-D-erythritol + ATP = 4-CDP-2-C-methyl-D-erythritol 2-phosphate + ADP + H(+) [RHEA:18437]
Step 4 of 6: 2-C-methyl-D-erythritol 2,4-cyclodiphosphate synthase (EC 4.6.1.12). Genes: ispF (BRYFOR_08151, C6LHN9)
  4-CDP-2-C-methyl-D-erythritol 2-phosphate = 2-C-methyl-D-erythritol 2,4-cyclic diphosphate + CMP [RHEA:23864]
Step 5 of 6: (E)-4-hydroxy-3-methylbut-2-enyl-diphosphate synthase (flavodoxin) (EC 1.17.7.3). Genes: ispG (BRYFOR_09798, C6LM99)
  (2E)-4-hydroxy-3-methylbut-2-enyl diphosphate + oxidized [flavodoxin] + H2O + 2 H(+) = 2-C-methyl-D-erythritol 2,4-cyclic diphosphate + reduced [flavodoxin] [RHEA:43604]
Step 6 of 6: 4-hydroxy-3-methylbut-2-enyl diphosphate reductase (EC 1.17.7.4). Genes: ispH (BRYFOR_09889, C6LMI8)
  isopentenyl diphosphate + 2 oxidized [2Fe-2S]-[ferredoxin] + H2O = (2E)-4-hydroxy-3-methylbut-2-enyl diphosphate + 2 reduced [2Fe-2S]-[ferredoxin] + 2 H(+) [RHEA:24488]
  dimethylallyl diphosphate + 2 oxidized [2Fe-2S]-[ferredoxin] + H2O = (2E)-4-hydroxy-3-methylbut-2-enyl diphosphate + 2 reduced [2Fe-2S]-[ferredoxin] + 2 H(+) [RHEA:24825]
